Pathway: Mismatch repair - Ctenopharyngodon idella (grass carp)
KEGG pathway cide03430
Organism: Ctenopharyngodon idella (grass carp) (Eukaryotes > Animals > Fishes > Cypriniformes)
Genes are placed on KEGG's reference pathway by orthology. The organism may not use every step.
Class: Genetic Information Processing > Replication and repair

DNA mismatch repair (MMR) is a highly conserved biological pathway that plays a key role in maintaining genomic stability. MMR corrects DNA mismatches generated during DNA replication, thereby preventing mutations from becoming permanent in dividing cells. MMR also suppresses homologous recombination and was recently shown to play a role in DNA damage signaling. Defects in MMR are associated with genome-wide instability, predisposition to certain types of cancer including HNPCC, resistance to certain chemotherapeutic agents, and abnormalities in meiosis and sterility in mammalian systems. The Escherichia coli MMR pathway has been extensively studied and is well characterized. In E. coli, the mismatch-activated MutS-MutL-ATP complex licenses MutH to incise the nearest unmethylated GATC sequence. UvrD and an exonuclease generate a gap. This gap is filled by pol III and DNA ligase. The GATC sites are then methylated by Dam. Several human MMR proteins have been identified based on their homology to E. coli MMR proteins. These include human homologs of MutS and MutL. Although E. coli MutS and MutL proteins are homodimers, human MutS and MutL homologs are heterodimers. The role of hemimethylated dGATC sites as a signal for strand discrimination is not conserved from E. coli to human. Human MMR is presumed to be nick-directed in vivo, and is thought to discriminate daughter and template strands using a strand-specific nick.

Genes
* pold1 (127508485): DNA polymerase delta catalytic subunit [K02327; EC 2.7.7.7]
* 127517128: DNA polymerase delta subunit 2-like [K02328]
* pold2 (127517358): DNA polymerase delta subunit 2 [K02328]
* ssbp1 (127510524): single-stranded DNA-binding protein, mitochondrial [K03111]
* pold3 (127503970): DNA polymerase delta subunit 3 [K03504]
* pold4 (127517443): DNA polymerase delta subunit 4 [K03505]
* pcna (127520720): proliferating cell nuclear antigen [K04802]
* rpa1 (127496233): replication protein A 70 kDa DNA-binding subunit [K07466]
* mlh1 (127524891): DNA mismatch repair protein Mlh1 [K08734]
* msh2 (127523240): DNA mismatch repair protein Msh2 [K08735]
* msh3 (127513323): DNA mismatch repair protein Msh3 isoform X1 [K08736]
* 127524469: LOW QUALITY PROTEIN: DNA mismatch repair protein Msh6-like [K08737]
* msh6 (127524784): LOW QUALITY PROTEIN: DNA mismatch repair protein Msh6 [K08737]
* rpa2 (127497566): replication protein A 32 kDa subunit [K10739]
* rpa3 (127500671): replication protein A 14 kDa subunit [K10740]
* exo1 (127498967): exonuclease 1 [K10746; EC 3.1.-.-]
* lig1 (127500142): DNA ligase 1 [K10747; EC 6.5.1.1, 6.5.1.6, 6.5.1.7]
* rfc1 (127525142): replication factor C subunit 1 isoform X2 [K10754]
* rfc2 (127504136): replication factor C subunit 2 [K10755]
* rfc4 (127522089): replication factor C subunit 4 [K10755]
* rfc5 (127513539): replication factor C subunit 5 [K10756]
* rfc3 (127521492): replication factor C subunit 3 isoform X1 [K10756]
* pms2 (127523521): mismatch repair endonuclease PMS2 [K10858]
